Gut microbiome atlas model msp_0192: Butanoate metabolism
Organism: unclassified Oscillospiraceae (metagenomic species pangenome msp_0192)
9 reactions.
The model file names no subsystems; reactions are grouped by the subsystem or pathway that their identifiers have in BiGG, VMH, KEGG or MetaCyc, so a group may be only a fragment of its pathway.

1. Butanoyl-CoA:orthophosphate butanoyltransferase, EC 2.3.1.19
   Phosphate + H+ + Butyryl-CoA <-> CoA + Butanoylphosphate  (cytosol)

2. ATP:butyrate 1-phosphotransferase, EC 2.7.2.7
   ADP + Butanoylphosphate -> ATP + H+ + Butyrate  (cytosol)

3. 4-Hydroxybutanoate:NAD+ oxidoreductase, EC 1.1.1.61
   NADH + H+ + 4-Oxobutanoate -> NAD + 4-Hydroxybutanoate  (cytosol)

4. acetyl-CoA: 4-hydroxybutanoate CoA transferase, EC 2.8.3.-
   Acetyl-CoA + 4-Hydroxybutanoate <-> Acetate + 4-Hydroxybutyryl-CoA  (cytosol)

5. Butanoyl-CoA:acetate CoA-transferase, EC 2.8.3.8
   Acetate + Butyryl-CoA -> Acetyl-CoA + Butyrate  (cytosol)

6. 4-hydroxybutyryl-CoA dehydratase, EC 4.2.1.120
   4-Hydroxybutyryl-CoA <-> H2O + 3-Butenoyl-CoA  (cytosol)

7. Vinylacetyl-CoA delta3-delta2-isomerase, EC 5.3.3.3
   3-Butenoyl-CoA <-> Crotonyl-CoA  (cytosol)

8. Acetoin:NAD+ oxidoreductase, EC 1.1.1.5, 1.1.1.4
   NADH + H+ + DTYL -> NAD + ACTN  (cytosol)

9. 3-Butyn-1-al:NAD+ oxidoreductase, EC 1.2.1.3
   H2O + NAD + 3-Butyn-1-al -> NADH + 2 H+ + 3-Butynoate  (cytosol)